Enzyme classification > EC_2 transferases > EC_2.5 transferase transferring alkyl or aryl group, other than methyl group
Cucumis sativus, MapMan bin assignment (MapMan store resource 536)

Identifier: 50.2.5
Parent bin: Enzyme classification > EC_2 transferases

Genes assigned to this bin (7):
csav3_1g001620, csav3_1g008370, csav3_1g014570, csav3_1g039690, csav3_1g039700, csav3_3g039680, csav3_6g000650
